Betaine biosynthesis via choline pathway in Anser cygnoides

Class: Amine and polyamine biosynthesis. Proteins placed by automatic annotation (unreviewed entries).

Sub-pathway: betaine aldehyde from choline (cytochrome c reductase route)
Step 1 of 1: choline dehydrogenase (EC 1.1.99.1). Genes: CHDH (A0A8B9E2Q0)
  choline + A = betaine aldehyde + AH2 [RHEA:17433]
